Organism: Phaseolus vulgaris
Source: CommonbeanCyc enzyme list, placed on PMN pathways by enzyme name (computationally predicted pathway/genome database)

Reaction steps:
1. fumarate + H2O <=> (S)-malate (EC 4.2.1.2)
   enzyme: fumarase C, encoded by Phvul.007G217600, Phvul.007G217700
   follows step 13
2. a 2,3,4-saturated fatty acid + coenzyme A + ATP => a 2,3,4-saturated fatty acyl CoA + diphosphate + AMP (EC 6.2.1)
   no enzyme is linked to this step in the database
3. a 2,3,4-saturated fatty acyl CoA + dioxygen => a (2E)-2-enoyl-CoA + hydrogen peroxide (EC 1.3.3.6)
   enzyme: acyl-CoA oxidase, encoded by Phvul.006G061950, Phvul.011G116000, Phvul.002G056700, Phvul.002G254300, Phvul.010G076000, Phvul.002G254200, Phvul.003G222800, Phvul.004G026801, Phvul.009G116400
4. a (2E)-2-enoyl-CoA + H2O <=> a 2,3,4-saturated (3S)-3-hydroxyacyl-CoA (EC 4.2.1.17)
   enzyme: enoyl-CoA hydratase, encoded by Phvul.003G096400, Phvul.003G096500, Phvul.004G164800
5. a 2,3,4-saturated (3S)-3-hydroxyacyl-CoA + NAD+ <=> a 2,3,4-saturated 3-oxoacyl-CoA + NADH + H+ (EC 1.1.1.35)
   enzyme: 3-hydroxyacyl-CoA dehydrogenase, encoded by Phvul.003G096400, Phvul.003G096500, Phvul.004G164800
6. a 2,3,4-saturated 3-oxoacyl-CoA + coenzyme A => a 2,3,4-saturated fatty acyl CoA + acetyl-CoA (EC 2.3.1.16)
   enzyme: Acetyl-CoA C-acyltransferase, encoded by Phvul.007G236600, Phvul.003G011600
7. acetyl-CoA + H2O + oxaloacetate => citrate + coenzyme A + H+ (EC 2.3.3.3, 2.3.3.16, 2.3.3.1)
   enzyme: citrate synthase, encoded by Phvul.006G035500, Phvul.005G041600
   follows step 12
8. citrate <=> cis-aconitate + H2O (EC 4.2.1.3)
   enzyme: aconitase, encoded by Phvul.002G105000, Phvul.011G103700, Phvul.005G115100
9. cis-aconitate + H2O <=> D-threo-isocitrate (EC 4.2.1.3)
   enzyme: aconitase, encoded by Phvul.002G105000, Phvul.011G103700, Phvul.005G115100
10. D-threo-isocitrate => glyoxylate + succinate (EC 4.1.3.1)
   enzyme: isocitrate lyase, encoded by Phvul.011G105500, Phvul.011G106801
11. acetyl-CoA + H2O + glyoxylate => H+ + (S)-malate + coenzyme A (EC 2.3.3.9)
   enzyme: malate synthase A, encoded by Phvul.003G209101, Phvul.003G209200
12. (S)-malate + NAD+ <=> oxaloacetate + NADH + H+ (EC 1.1.1.37)
   enzyme: malate dehydrogenase, encoded by Phvul.011G159000, Phvul.002G309600, Phvul.005G166400, Phvul.010G094700, Phvul.010G041000, Phvul.010G055700, Phvul.007G273500, Phvul.007G140600, Phvul.002G216800, Phvul.008G068700, Phvul.010G145500, Phvul.004G170800, Phvul.009G111500, Phvul.003G189700
13. an electron-transfer quinone + succinate [in] <=> an electron-transfer quinol + fumarate [in] (EC 1.3.5.1; location: inner membrane (sensu Gram-negative Bacteria))
   enzyme: succinate dehydrogenase, encoded by Phvul.011G103900, Phvul.010G111800, Phvul.009G181300, Phvul.002G029800, Phvul.002G096700, Phvul.007G051600, Phvul.009G149950, Phvul.008G145726, Phvul.009G182700, Phvul.001G020600, Phvul.003G253200, Phvul.008G036400
   follows step 10
14. oxaloacetate + ATP <=> CO2 + phosphoenolpyruvate + ADP (EC 4.1.1.49)
   enzyme: phosphoenolpyruvate carboxykinase (ATP), encoded by Phvul.002G139200, Phvul.003G285900, Phvul.L001678
   follows step 12

Genes (54): Phvul.007G217600, Phvul.007G217700, Phvul.006G061950, Phvul.011G116000, Phvul.002G056700, Phvul.002G254300, Phvul.010G076000, Phvul.002G254200, Phvul.003G222800, Phvul.004G026801, Phvul.009G116400, Phvul.003G096400, Phvul.003G096500, Phvul.004G164800, Phvul.007G236600, Phvul.003G011600, Phvul.006G035500, Phvul.005G041600, Phvul.002G105000, Phvul.011G103700, Phvul.005G115100, Phvul.011G105500, Phvul.011G106801, Phvul.003G209101, Phvul.003G209200, Phvul.011G159000, Phvul.002G309600, Phvul.005G166400, Phvul.010G094700, Phvul.010G041000, Phvul.010G055700, Phvul.007G273500, Phvul.007G140600, Phvul.002G216800, Phvul.008G068700, Phvul.010G145500, Phvul.004G170800, Phvul.009G111500, Phvul.003G189700, Phvul.011G103900, Phvul.010G111800, Phvul.009G181300, Phvul.002G029800, Phvul.002G096700, Phvul.007G051600, Phvul.009G149950, Phvul.008G145726, Phvul.009G182700, Phvul.001G020600, Phvul.003G253200, Phvul.008G036400, Phvul.002G139200, Phvul.003G285900, Phvul.L001678

The pathway described above is: superpathway of glyoxylate cycle and fatty acid degradation

Identifier: PWY-561
Pathway class: Generation of Precursor Metabolites and Energy
Sub-pathways: glyoxylate cycle; fatty acid β-oxidation II (peroxisome)
Linked pathways: phosphoenolpyruvate -> gluconeogenesis I
Evidence in the reference record: computational

Summary (from the reference record of this pathway):
General Information: This superpathway links the conversion of fatty acids to carbohydrates. The conversion via glyoxylate cycle has been studied primarily in oil seed plants such as castor bean, peanut, sunflower, oilseed rape and the model plant Arabidopsis thaliana where lipids rather than carbohydrates are the major seed storage reserve. In this process fatty acids are converted to soluble carbohydrates, normally sucrose, which is subsequently translocated from lipid storage cells such as seed endosperm to growing seedlings. In some oilseed plants, such as Arabidopsis, which store lipids mainly in cotyledons of embryo instead of in endosperms, the conversion of lipids to sucrose for translocation is less significant. Some evidence suggests that stored lipids are involved in respiration by filling in the TCA cycle with intermediate products of the glyoxylate cycle [PMID 11173291]. At the onset of seed germination, lipids are broken down to fatty acids in the lipid bodies. The derived fatty acids then enter the glyoxysomes, which are specialized form of peroxisomes only present temporarily during seed germination. Within the glyoxysomes, fatty acids are broken down to Acetyl-CoA through fatty acid β-oxidation II (core pathway). Acetyl-CoA then enters the glyoxylate cycle. The net result of the glyoxylate cycle is the conversion of two molecules of acetyl-CoA to one succinate molecule. Succinate is believed to diffuse out of the glyoxysome and is converted to malate in the mitochondrion by sharing some same reactions of the TCA cycle. In the cytosol, malate is further converted to oxaloacetate and enters the gluconeogenesis pathway to produce glucose and ultimately sucrose.
